Manes.09G136200 targets
Manihot esculenta, PlantRegMap

Method: promoter motif matches that lie in conserved elements or pass the FunTFBS conservation filter

Targets with a functional binding site (FunTFBS) (8):
Manes.07G043100, Manes.02G054800, Manes.11G025300, Manes.16G077300, Manes.03G135700, Manes.11G111300, Manes.01G146000, Manes.02G031900

Targets with a motif in a conserved element (5):
Manes.12G016700, Manes.12G144800, Manes.11G090800, Manes.08G136800, Manes.15G052500
